Protein homeostasis > ubiquitin-proteasome system > ubiquitin-fold protein conjugation > Cullin-based ubiquitylation complexes > SKP1-CUL1-FBX (SCF) E3 ubiquitin ligase complexes > F-BOX substrate adaptor activities > substrate adaptor (UFO)
Actinidia chinensis, MapMan bin assignment (PLAZA 5.0)

Identifier: 19.2.2.8.1.4.1
Parent bin: Protein homeostasis > ubiquitin-proteasome system > ubiquitin-fold protein conjugation > Cullin-based ubiquitylation complexes > SKP1-CUL1-FBX (SCF) E3 ubiquitin ligase complexes > F-BOX substrate adaptor activities

Genes assigned to this bin (2):
- Actinidia31362
- Actinidia34692
